Chlorella Ohadii GEM (fayazsoleymani/c_ohadii_GEM): factor 430 biosynthesis
Organism: Chlorella ohadii
4 reactions and 2 genes.
The model file names no subsystems; reactions are grouped by the subsystem or pathway that their identifiers have in BiGG, VMH, KEGG or MetaCyc, so a group may be only a fragment of its pathway.

1. S-adenosyl-L-methionine:uroporphyrinogen-III C-methyltransferase;uroporphyrinogen-III (C2)-methyltransferase;uroporphyrin-III (C2)-methyltransferase (UROPORIIIMETHYLTRANSA-RXN)
   uroporphyrinogen-III [mitochondrion] + S-adenosyl-L-methionine [mitochondrion] + 0.000118299 prot_KAI7845979.1 [0] -> precorrin-1 [mitochondrion] + H+ [mitochondrion] + S-adenosyl-L-homocysteine [mitochondrion]
   Genes: KAI7839770.1

2. uroporphyrinogen-III (C7)-methyltransferase;uroporphyrin-III (C7)-methyltransferase;S-adenosyl-L-methionine:precorrin-1 C-methyltransferase (RXN-8675)
   precorrin-1 [mitochondrion] + S-adenosyl-L-methionine [mitochondrion] + 0.000111462 prot_KAI7840764.1 [0] -> precorrin-2 [mitochondrion] + S-adenosyl-L-homocysteine [mitochondrion]
   Genes: KAI7839770.1

3. precorrin-2 dehydrogenase (DIMETHUROPORDEHYDROG-RXN), EC 1.3.1.76
   precorrin-2 [mitochondrion] + NAD+ [mitochondrion] + 6.33118e-05 prot_KAI7837968.1 [0] -> 2 H+ [mitochondrion] + sirohydrochlorin [mitochondrion] + NADH [mitochondrion]
   Genes: KAI7839770.1

4. Ni-sirohydrochlorin a,c-diamide synthase (RXN-8060), EC 6.3.5.12
   Ni-sirohydrochlorin + 2 H2O + 2 ATP + 2 L-glutamine -> Ni-sirohydrochlorin a,c-diamide + 2 phosphate + 2 H+ + 2 L-glutamate + 2 ADP  (chloroplast)
   Genes: KAI7841838.1